Multi-process regulation > G-protein-dependent signalling > heterotrimeric G-protein complex > non-canonical component alpha (XLG)
Cenchrus purpureus, MapMan bin assignment (PLAZA 5.0)

Identifier: 27.9.2.2
Parent bin: Multi-process regulation > G-protein-dependent signalling > heterotrimeric G-protein complex

Genes assigned to this bin (7):
GWHGAORA028600 GWHGAORA014399 GWHGAORA014829 GWHGAORA053916 GWHGAORA057908 GWHGAORA017664 GWHGAORA034881
